# Peptidoglycan biosynthesis - Pelagibacterium flavum
KEGG pathway pem00550
Organism: Pelagibacterium flavum (Prokaryotes > Bacteria > Alphaproteobacteria > Pelagibacterium)
Derived from the reference map by orthology, which does not show that the pathway is active here.
Class: Metabolism > Glycan biosynthesis and metabolism

[Reactions]
UDP-N-acetyl-alpha-D-glucosamine => UDP-N-acetyl-3-(1-carboxyvinyl)-D-glucosamine. Phosphoenolpyruvate + UDP-N-acetyl-alpha-D-glucosamine <=> UDP-N-acetyl-3-(1-carboxyvinyl)-D-glucosamine + Orthophosphate (R00660, EC 2.5.1.7). Catalysed by UDP-N-acetylglucosamine 1-carboxyvinyltransferase: murA (OF122_16360).
UDP-N-acetyl-3-(1-carboxyvinyl)-D-glucosamine => UDP-N-acetylmuramate. UDP-N-acetylmuramate + NAD+ <=> UDP-N-acetyl-3-(1-carboxyvinyl)-D-glucosamine + NADH + H+ (R03191, EC 1.3.1.98). Catalysed by UDP-N-acetylmuramate dehydrogenase: murB (OF122_02280), murB (OF122_07680), murB (OF122_14015).
UDP-N-acetylmuramate => UDP-N-acetylmuramoyl-L-alanine. ATP + UDP-N-acetylmuramate + L-Alanine <=> ADP + Orthophosphate + UDP-N-acetylmuramoyl-L-alanine (R03193, EC 6.3.2.8). Catalysed by UDP-N-acetylmuramate--alanine ligase: murC (OF122_07675).
UDP-N-acetylmuramoyl-L-alanyl-gamma-D-glutamyl-L-lysine + D-Alanyl-D-alanine => UDPMurNAc(oyl-L-Ala-D-gamma-Glu-L-Lys-D-Ala-D-Ala). ATP + UDP-N-acetylmuramoyl-L-alanyl-gamma-D-glutamyl-L-lysine + D-Alanyl-D-alanine <=> ADP + Orthophosphate + UDPMurNAc(oyl-L-Ala-D-gamma-Glu-L-Lys-D-Ala-D-Ala) (R04573, EC 6.3.2.10). Catalysed by UDP-N-acetylmuramoyl-tripeptide--D-alanyl-D-alanine ligase: murF (OF122_07655).
UDPMurNAc(oyl-L-Ala-D-gamma-Glu-L-Lys-D-Ala-D-Ala) + di-trans,poly-cis-Undecaprenyl phosphate => MurAc(oyl-L-Ala-D-gamma-Glu-L-Lys-D-Ala-D-Ala)-diphospho-undecaprenol. UDPMurNAc(oyl-L-Ala-D-gamma-Glu-L-Lys-D-Ala-D-Ala) + di-trans,poly-cis-Undecaprenyl phosphate <=> UMP + MurAc(oyl-L-Ala-D-gamma-Glu-L-Lys-D-Ala-D-Ala)-diphospho-undecaprenol (R05629, EC 2.7.8.13). Catalysed by phospho-N-acetylmuramoyl-pentapeptide-transferase: mraY (OF122_07660).
MurAc(oyl-L-Ala-D-gamma-Glu-L-Lys-D-Ala-D-Ala)-diphospho-undecaprenol => Undecaprenyl-diphospho-N-acetylmuramoyl-(N-acetylglucosamine)-L-alanyl-gamma-D-glutamyl-L-lysyl-D-alanyl-D-alanine. MurAc(oyl-L-Ala-D-gamma-Glu-L-Lys-D-Ala-D-Ala)-diphospho-undecaprenol + UDP-N-acetyl-alpha-D-glucosamine <=> Undecaprenyl-diphospho-N-acetylmuramoyl-(N-acetylglucosamine)-L-alanyl-gamma-D-glutamyl-L-lysyl-D-alanyl-D-alanine + UDP (R05662, EC 2.4.1.227). Catalysed by UDP-N-acetylglucosamine--N-acetylmuramyl-(pentapeptide) pyrophosphoryl-undecaprenol N-acetylglucosamine transferase: murG (OF122_07670).
UDP-N-acetylmuramoyl-L-alanyl-D-glutamate => UDP-N-acetylmuramoyl-L-alanyl-gamma-D-glutamyl-meso-2,6-diaminopimelate. ATP + UDP-N-acetylmuramoyl-L-alanyl-D-glutamate + meso-2,6-Diaminoheptanedioate <=> ADP + Orthophosphate + UDP-N-acetylmuramoyl-L-alanyl-gamma-D-glutamyl-meso-2,6-diaminopimelate (R02788, EC 6.3.2.13). Catalysed by UDP-N-acetylmuramoyl-L-alanyl-D-glutamate--2,6-diaminopimelate ligase: OF122_07650.
UDP-N-acetylmuramoyl-L-alanyl-gamma-D-glutamyl-meso-2,6-diaminopimelate + D-Alanyl-D-alanine => UDP-N-acetylmuramoyl-L-alanyl-D-glutamyl-6-carboxy-L-lysyl-D-alanyl-D-alanine. ATP + UDP-N-acetylmuramoyl-L-alanyl-gamma-D-glutamyl-meso-2,6-diaminopimelate + D-Alanyl-D-alanine <=> ADP + Orthophosphate + UDP-N-acetylmuramoyl-L-alanyl-D-glutamyl-6-carboxy-L-lysyl-D-alanyl-D-alanine (R04617, EC 6.3.2.10). Catalysed by UDP-N-acetylmuramoyl-tripeptide--D-alanyl-D-alanine ligase: murF.
UDP-N-acetylmuramoyl-L-alanyl-D-glutamyl-6-carboxy-L-lysyl-D-alanyl-D-alanine + di-trans,poly-cis-Undecaprenyl phosphate => Undecaprenyl-diphospho-N-acetylmuramoyl-L-alanyl-D-glutamyl-meso-2,6-diaminopimeloyl-D-alanyl-D-alanine. UDP-N-acetylmuramoyl-L-alanyl-D-glutamyl-6-carboxy-L-lysyl-D-alanyl-D-alanine + di-trans,poly-cis-Undecaprenyl phosphate <=> UMP + Undecaprenyl-diphospho-N-acetylmuramoyl-L-alanyl-D-glutamyl-meso-2,6-diaminopimeloyl-D-alanyl-D-alanine (R05630, EC 2.7.8.13). Catalysed by phospho-N-acetylmuramoyl-pentapeptide-transferase: mraY.
Undecaprenyl-diphospho-N-acetylmuramoyl-L-alanyl-D-glutamyl-meso-2,6-diaminopimeloyl-D-alanyl-D-alanine => Undecaprenyl-diphospho-N-acetylmuramoyl-(N-acetylglucosamine)-L-alanyl-D-glutamyl-meso-2,6-diaminopimeloyl-D-alanyl-D-alanine. Undecaprenyl-diphospho-N-acetylmuramoyl-L-alanyl-D-glutamyl-meso-2,6-diaminopimeloyl-D-alanyl-D-alanine + UDP-N-acetyl-alpha-D-glucosamine <=> Undecaprenyl-diphospho-N-acetylmuramoyl-(N-acetylglucosamine)-L-alanyl-D-glutamyl-meso-2,6-diaminopimeloyl-D-alanyl-D-alanine + UDP (R05032, EC 2.4.1.227). Catalysed by UDP-N-acetylglucosamine--N-acetylmuramyl-(pentapeptide) pyrophosphoryl-undecaprenol N-acetylglucosamine transferase: murG.
UDP-N-acetylmuramoyl-L-alanine => UDP-N-acetyl-alpha-D-muramoyl-L-alanyl-L-glutamate. ATP + UDP-N-acetylmuramoyl-L-alanine + L-Glutamate <=> ADP + Orthophosphate + UDP-N-acetyl-alpha-D-muramoyl-L-alanyl-L-glutamate (R12272, EC 6.3.2.53). Catalysed by UDP-N-acetylmuramoyl-L-alanine---L-glutamate ligase: murD (OF122_05850).
UDP-N-acetyl-alpha-D-muramoyl-L-alanyl-L-glutamate => UDP-N-acetylmuramoyl-L-alanyl-D-glutamate. ATP + UDP-N-acetyl-alpha-D-muramoyl-L-alanyl-L-glutamate + H2O <=> AMP + Diphosphate + UDP-N-acetylmuramoyl-L-alanyl-D-glutamate (R12271, EC 5.1.1.23). Catalysed by UDP-N-acetyl-alpha-D-muramoyl-L-alanyl-L-glutamate epimerase: OF122_05855.
UDP-N-acetyl-3-(1-carboxyvinyl)-D-glucosamine => UDP-N-acetylmuramate. UDP-N-acetylmuramate + NADP+ <=> UDP-N-acetyl-3-(1-carboxyvinyl)-D-glucosamine + NADPH + H+ (R03192, EC 1.3.1.98). Catalysed by UDP-N-acetylmuramate dehydrogenase: murB.
D-Alanine <=> D-Alanyl-D-alanine. ATP + 2 D-Alanine <=> ADP + Orthophosphate + D-Alanyl-D-alanine (R01150, EC 6.3.2.4). Catalysed by D-alanine-D-alanine ligase: OF122_07685.
trans,trans-Farnesyl diphosphate => di-trans,poly-cis-Undecaprenyl diphosphate. trans,trans-Farnesyl diphosphate + 8 Isopentenyl diphosphate <=> di-trans,poly-cis-Undecaprenyl diphosphate + 8 Diphosphate (R06447, EC 2.5.1.31). Catalysed by undecaprenyl diphosphate synthase: OF122_11050.
di-trans,poly-cis-Undecaprenyl diphosphate => di-trans,poly-cis-Undecaprenyl phosphate. di-trans,poly-cis-Undecaprenyl diphosphate + H2O <=> di-trans,poly-cis-Undecaprenyl phosphate + Orthophosphate (R05627, EC 3.6.1.27). Catalysed by undecaprenyl-diphosphatase: OF122_06050; undecaprenyl-diphosphatase: OF122_14340.

[Other genes on the map]
OF122_02770: transglycosylase domain-containing protein [K03814; EC 2.4.99.28]
OF122_00040: penicillin-binding protein [K05366; EC 2.4.99.28, 3.4.16.4]
OF122_09995: penicillin-binding protein 1A [K05366; EC 2.4.99.28, 3.4.16.4]
OF122_15205: PBP1A family penicillin-binding protein [K05366; EC 2.4.99.28, 3.4.16.4]
OF122_07645: penicillin-binding protein 2 [K03587; EC 3.4.16.4]
OF122_10625: D-alanyl-D-alanine carboxypeptidase [K07258; EC 3.4.16.4]
